A KEGG organism pathway
Organism: Caballeronia cordobensis (Prokaryotes > Bacteria > Betaproteobacteria > Caballeronia)
Projected from a reference pathway through KEGG orthologs, so not all of it need apply to this organism.

[Reaction sequence 1]
(1) D-Galactonate => 2-Dehydro-3-deoxy-D-galactonate. D-Galactonate <=> 2-Dehydro-3-deoxy-D-galactonate + H2O (R03033, EC 4.2.1.6). Catalysed by galactonate dehydratase: BRPE67_ACDS03830, BRPE67_DCDS00630.
(2) 2-Dehydro-3-deoxy-D-galactonate => 2-Dehydro-3-deoxy-6-phospho-D-galactonate. ATP + 2-Dehydro-3-deoxy-D-galactonate <=> ADP + 2-Dehydro-3-deoxy-6-phospho-D-galactonate (R03387, EC 2.7.1.58). Catalysed by 2-dehydro-3-deoxygalactonokinase: BRPE67_ACDS23070.
(3) 2-Dehydro-3-deoxy-6-phospho-D-galactonate => D-Glyceraldehyde 3-phosphate. 2-Dehydro-3-deoxy-6-phospho-D-galactonate <=> Pyruvate + D-Glyceraldehyde 3-phosphate (R01064, EC 4.1.2.21). Catalysed by 2-dehydro-3-deoxyphosphogalactonate aldolase: BRPE67_ACDS23060.
(4) D-Glyceraldehyde 3-phosphate => 3-Phospho-D-glyceroyl phosphate. D-Glyceraldehyde 3-phosphate + Orthophosphate + NAD+ <=> 3-Phospho-D-glyceroyl phosphate + NADH + H+ (R01061, EC 1.2.1.12). Catalysed by glyceraldehyde 3-phosphate dehydrogenase (phosphorylating): BRPE67_ACDS22860.
(5) 3-Phospho-D-glyceroyl phosphate => 3-Phospho-D-glycerate. ATP + 3-Phospho-D-glycerate <=> ADP + 3-Phospho-D-glyceroyl phosphate (R01512, EC 2.7.2.3). Catalysed by phosphoglycerate kinase: pgk (BRPE67_ACDS04610).

[Reaction sequence 2 (genes listed for only part of it)]
(1) D-Galactose <=> alpha-D-Galactose (R10619, EC 5.1.3.3). Catalysed by aldose 1-epimerase: BRPE67_DCDS09290, BRPE67_DCDS10860, BRPE67_ACDS22990, BRPE67_BCDS08980.
(2) alpha-D-Galactose => alpha-D-Galactose 1-phosphate. Reaction R01092. No gene is listed for this step.
(3) alpha-D-Galactose 1-phosphate + UDP-glucose <=> UDP-alpha-D-galactose + D-Glucose 1-phosphate. Reaction R00955. No gene is listed for this step.
(4) UDP-alpha-D-galactose <=> UDP-glucose. UDP-glucose <=> UDP-alpha-D-galactose (R00291, EC 5.1.3.2). Catalysed by UDP-glucose 4-epimerase: BRPE67_ACDS21020, BRPE67_ACDS21500.

[Further reactions]
  D-Galactose => D-Galactonate. D-Galactose + Oxygen + H2O <=> D-Galactonate + Hydrogen peroxide (R01098, EC 1.1.3.9). Catalysed by galactose oxidase: BRPE67_DCDS02930.
  alpha-D-Glucose <=> alpha-D-Glucose 6-phosphate. ATP + alpha-D-Glucose <=> ADP + alpha-D-Glucose 6-phosphate (R01786, EC 2.7.1.2). Catalysed by glucokinase: BRPE67_ACDS07190.
  D-Glucose 1-phosphate <=> UDP-glucose. UTP + D-Glucose 1-phosphate <=> Diphosphate + UDP-glucose (R00289, EC 2.7.7.9). Catalysed by UTP--glucose-1-phosphate uridylyltransferase: BRPE67_ACDS18690.
  D-Glucose 1-phosphate <=> alpha-D-Glucose 6-phosphate (R00959, EC 5.4.2.2). Catalysed by phosphomannomutase / phosphoglucomutase: BRPE67_ACDS20980.

Name of this pathway: Galactose metabolism - Caballeronia cordobensis
KEGG pathway bue00052
Class: Metabolism > Carbohydrate metabolism

[Modules complete in this genome]
  Galactonate degradation, De Ley-Doudoroff pathway, galactonate => glycerate-3P (M00552)
